poly-hydroxy fatty acids biosynthesis

Organism: Zea mays Ms71
Source: MaizeGDB_E2P2_Ms71 E2P2 pathway table (computationally predicted pathway/genome database)

Reactions in order:
1. α-linolenate + NADPH + dioxygen + H+ => (9Z,12Z)-15,16-epoxyoctadeca-9,12-dienoate + NADP+ + H2O (EC 1.14.13; RXN-12139)
   no enzyme is linked to this step in the database
2. (9Z,12Z)-15,16-epoxyoctadeca-9,12-dienoate + H2O => (9Z,12Z)-15,16-dihydroxyoctadeca-9,12-dienoate (EC 3.3.2.10; RXN-12140)
   no enzyme is linked to this step in the database
3. α-linolenate + dioxygen + NADPH + H+ => (12Z,15Z)-9,10-epoxyoctadeca-12,15-dienoate + NADP+ + H2O (EC 1.14.13; RXN-12137)
   no enzyme is linked to this step in the database
4. (12Z,15Z)-9,10-epoxyoctadeca-12,15-dienoate + H2O => (12Z,15Z)-9,10-dihydroxyoctadeca-12,15-dienoate (EC 3.3.2.10; RXN-12141)
   no enzyme is linked to this step in the database
5. α-linolenate + dioxygen + NADPH + H+ => (9Z,15Z)-12,13-epoxy-octadeca-9,15-dienoate + NADP+ + H2O (EC 1.14.13; RXN-12138)
   no enzyme is linked to this step in the database
6. (9Z,15Z)-12,13-epoxy-octadeca-9,15-dienoate + H2O => (9Z,15Z)-12,13-dihydroxyoctadeca-9,15-dienoate (EC 3.3.2.10; RXN-12142)
   no enzyme is linked to this step in the database
7. a [glycerolipid]-linoleate + 2 ferrocytochrome b5 + dioxygen + 2 H+ => a [glycerolipid]-vernolate + 2 ferricytochrome b5 + H2O (EC 1.14.18; RXN-9703)
   no enzyme is linked to this step in the database
8. vernolate + NADPH + dioxygen + H+ => 9,10-12,13-diepoxyoctadecanoate + NADP+ + H2O (EC 1.14.13; RXN-12136)
   no enzyme is linked to this step in the database
9. vernolate + H2O => (9Z)-12,13-dihydroxyoctadeca-9-enoate (EC 3.3.2.10; RXN-12134)
   enzyme: soluble epoxide hydrolase, encoded by Zm00035ab013790, Zm00035ab034270, Zm00035ab034280, Zm00035ab046130, Zm00035ab064720, Zm00035ab131420, Zm00035ab138420, Zm00035ab163550, Zm00035ab164030, Zm00035ab218050, Zm00035ab228060, Zm00035ab295340, Zm00035ab411650
10. (9Z)-12,13-dihydroxyoctadeca-9-enoate + dioxygen + NADPH + H+ => (9Z)-12,13,17-trihydroxyoctadeca-9-enoate + NADP+ + H2O (EC 1.14.13; RXN-12135)
   no enzyme is linked to this step in the database
11. oleate + NADPH + dioxygen + H+ => 9,10-epoxystearate + NADP+ + H2O (EC 1.14.13; RXN-12143)
   no enzyme is linked to this step in the database

Genes (13): Zm00035ab013790, Zm00035ab034270, Zm00035ab034280, Zm00035ab046130, Zm00035ab064720, Zm00035ab131420, Zm00035ab138420, Zm00035ab163550, Zm00035ab164030, Zm00035ab218050, Zm00035ab228060, Zm00035ab295340, Zm00035ab411650

Identifier: PWY-6710
Synonyms: free fatty acid epoxidation via a P450
Pathway class: Hydroxylated Fatty Acid Biosynthesis
Linked pathways: 9,10-epoxystearate -> cutin biosynthesis
Evidence in the reference record: experimental
References: PMID 19120447

Summary (from the reference record of this pathway):
An Arabidopsis cytochrome P450, CYP77A4, was shown to catalyze expoxidation of free fatty acids, the first one of its kind characterized in plants [PMID 19120447]. The epoxides can be further metabolized by epoxide hydrolases and fatty acid hydroxylases to diols and poly-hydroxy fatty acids. Some of the derived metabolites are cutin monomers, i.e. 18-hydroxy-9,10-epoxystearate (see cutin biosynthesis), some others have antifungal properties possibly involved in plant defense, i.e. 12,13,17-trihydroxyoctadeca-9-enoate.
